Pantothenate/CoA biosynthesis in Polycladomyces abyssicola JIR-001

Genome GCF_018326425.1 (Bacilli); 7 of 13 orthologous groups present.

- PanB, Ketopantoate hydroxymethyltransferase (COG0413; EC 2.1.2.11): KI215_RS08035 (WP_212775122.1, 287 aa)
- PanE, Ketopantoate reductase (COG1893; EC 1.1.1.169): KI215_RS02365 (WP_212774001.1, 309 aa), KI215_RS10105 (WP_212772619.1, 310 aa)
- PanD, Aspartate 1-decarboxylase (COG0853; EC 4.1.1.11): KI215_RS05975 (WP_212774640.1, 134 aa), KI215_RS08045 (WP_212772260.1, 127 aa)
- PanC, Pantothenate synthetase (pantoate--beta-alanine ligase, AMP-forming) (COG0414; EC 6.3.2.1): KI215_RS08040 (WP_212772259.1, 285 aa)
- CoaBC, Phosphopantothenoylcysteine synthetase (COG0452; EC 4.1.1.36;EC 6.3.2.5): KI215_RS09765 (WP_212772560.1, 400 aa)
- CoaD, Phosphopantetheine adenylyltransferase (COG0669; EC 2.7.7.3): KI215_RS09630 (WP_212772539.1, 160 aa)
- CoaE, Dephospho-CoA kinase (COG0237; EC 2.7.1.24): KI215_RS04405 (WP_212774366.1, 204 aa)
Not found in this genome: GadA (COG0076), aPPS (COG1701), CoaA (COG1072), PanK (COG5146), PoK (COG1829), CAB4 (COG1019)
